AGORA2 Agrobacterium fabrum str C58: Pyrimidine catabolism
Organism: Agrobacterium fabrum str C58
16 reactions and 11 genes.

1. Cytosine Deaminase, EC 3.5.4.1
   cytosine + H2O + H+ → Ammonium + uracil  (cytosol)
   Genes: ATU_RS22035 [Atu4698]
   Rhea 20608; KEGG R00974; MetaNetX MNXR96927

2. Dihydropyrimidinase (5, 6-Dihydrouracil), EC 3.5.2.2
   5,6-dihydrouracil + H2O → N-carbamoyl-beta-alaninate + H+  (cytosol)
   Genes: hydA [Atu2386]
   Rhea 16124; KEGG R02269; MetaNetX MNXR97432

3. B-Ureidopropionase, EC 3.5.1.6
   N-carbamoyl-beta-alaninate + H2O + 2 H+ → beta-alanine + CO2 + Ammonium  (cytosol)
   Genes: ATU_RS11620 [Atu2385]
   KEGG R00905; MetaNetX MNXR96347

4. Dihydropyrimidinase (Dihydrothymine), EC 3.5.2.2
   5,6-dihydrothymine + H2O → 3-Ureidoisobutyrate + H+  (cytosol)
   Genes: hydA [Atu2386]
   MetaNetX MNXR97433

5. Beta-Ureidopropionase (D-3-Amino-Isobutanoate Forming)
   3-Ureidoisobutyrate + H2O + 2 H+ → D-3-Amino-isobutanoate + CO2 + Ammonium  (cytosol)
   Genes: ATU_RS11620 [Atu2385]
   MetaNetX MNXR96346

6. DUTP Diphosphatase, EC 3.6.1.-, 3.6.1.23, 3.6.1.9
   dUTP + H2O → dUMP + H+ + Diphosphate  (cytosol)
   Genes: dut [Atu0314]
   Rhea 10251; KEGG R02100; MetaNetX MNXR97822

7. 5-Nucleotidase (dUMP), EC 3.1.3.5, 3.1.3.89
   dUMP + H2O → Deoxyuridine + phosphate  (cytosol)
   Genes: ATU_RS17530 [Atu3770] or surE [Atu1702]
   Rhea 29358; KEGG R02102; MetaNetX MNXR102028

8. 5-Methylcytosine aminohydrolase, EC 3.5.4.1
   5-Methylcytosine + H2O + H+ → Ammonium + Thymine  (cytosol)
   Genes: ATU_RS22035 [Atu4698]
   MetaNetX MNXR83288

9. Thymidine Phosphorylase, EC 2.4.2.2, 2.4.2.4
   phosphate + Thymidine ⇌ 2-Deoxy-D-ribose 1-phosphate + Thymine  (cytosol)
   Genes: deoA [Atu0133]
   KEGG R01570; MetaNetX MNXR104887

10. 5-Nucleotidase (dCMP), EC 3.1.3.5, 3.1.3.89
   dCMP + H2O → Deoxycytidine + phosphate  (cytosol)
   Genes: ATU_RS17530 [Atu3770]
   Rhea 29366; KEGG R01664; MetaNetX MNXR102033

11. Deoxycytidine Deaminase, EC 3.5.4.5
   Deoxycytidine + H2O + H+ → Deoxyuridine + Ammonium  (cytosol)
   Genes: ATU_RS00625 [Atu0130]
   Rhea 13436; KEGG R02485; MetaNetX MNXR97207

12. 5-Nucleotidase (CMP), EC 3.1.3.5, 3.1.3.91
   CMP + H2O → Cytidine + phosphate  (cytosol)
   Genes: ATU_RS17530 [Atu3770]
   Rhea 29370; KEGG R00511; MetaNetX MNXR102034

13. Cytidine Deaminase, EC 3.5.4.5
   Cytidine + H2O + H+ → Ammonium + Uridine  (cytosol)
   Genes: ATU_RS00625 [Atu0130]
   Rhea 16072; KEGG R01878; MetaNetX MNXR97039

14. 5-Nucleotidase (dTMP), EC 3.1.3.35, 3.1.3.5, 3.1.3.89
   dTMP + H2O → phosphate + Thymidine  (cytosol)
   Genes: ATU_RS17530 [Atu3770]
   Rhea 11083; KEGG R01569; MetaNetX MNXR102035

15. P1,P4-Bis(5-nucleosyl)-tetraphosphate nucleotidohydrolase, EC 3.6.1.17
   H2O + P1,P4-Bis(5-uridyl) tetraphosphate; UppppU ⇌ 2 H+ + UMP + UTP  (cytosol)
   Genes: ATU_RS21735 [Atu4635] or ATU_RS06755 [Atu1369] or ATU_RS23715 [Atu6146]
   MetaNetX MNXR73713

16. 5-Nucleotidase (UMP), EC 3.1.3.5
   H2O + UMP → phosphate + Uridine  (cytosol)
   Genes: ATU_RS17530 [Atu3770]
   Rhea 29362; KEGG R00963; MetaNetX MNXR102032

Genes: ATU_RS11620, ATU_RS22035, ATU_RS00625, hydA, dut, ATU_RS17530, surE, deoA, ATU_RS21735, ATU_RS06755, ATU_RS23715